Chromatin organisation > nucleosome remodeling > INO80 chromatin remodeling complex > component ARP5
Vaccinium macrocarpon, MapMan bin assignment (PLAZA 5.0)

Identifier: 12.4.3.2
Parent bin: Chromatin organisation > nucleosome remodeling > INO80 chromatin remodeling complex

Genes assigned to this bin (1):
- vmacro07059
